# BMP5
Organism: Ovis aries

Receptors in cell-cell communication lists:
- HJV: listed by ConnectomeDB2025; inferred from the human pair; PMID 23029472
- RGMA: listed by ConnectomeDB2025; inferred from the human pair; PMID 23029472
- RGMB: listed by ConnectomeDB2025; inferred from the human pair; PMID 23029472